Organism: Vanilla planifolia
Source: MapMan bin assignment (PLAZA 5.0)

Genes assigned to this bin (1):
- HPP92_018526

MapMan bin: Nucleotide metabolism > pyrimidines > de novo biosynthesis > aspartate transcarbamoylase
Identifier: 6.2.1.2
Parent bin: Nucleotide metabolism > pyrimidines > de novo biosynthesis
